Menaquinone biosynthesis in Ilumatobacter coccineus YM16-304

Genome GCF_000348785.1 (Actinomycetota); 8 of 12 orthologous groups present.

- MenF, Isochorismate synthase (COG1169; EC 5.4.4.2): YM304_RS12035 (WP_015441963.1, 396 aa)
- MenD, 2-succinyl-5-enolpyruvyl-6-hydroxy-3-cyclohexene-1-carboxylate synthase (COG1165; EC 2.2.1.9): YM304_RS12030 (WP_015441962.1, 557 aa)
- MenH, 2-succinyl-6-hydroxy-2,4-cyclohexadiene-1-carboxylate synthase (COG0596; EC 4.2.99.20): YM304_RS00420 (WP_015439648.1, 221 aa), YM304_RS00835 (WP_015439728.1, 269 aa), YM304_RS01145 (WP_154723253.1, 332 aa), YM304_RS01945 (WP_015439942.1, 331 aa), YM304_RS02850 (WP_015440123.1, 290 aa), YM304_RS03595 (WP_015440277.1, 298 aa), YM304_RS06485 (WP_015440857.1, 257 aa), YM304_RS06775 (WP_015440912.1, 264 aa), YM304_RS06980 (WP_015440953.1, 598 aa), YM304_RS07100 (WP_051071346.1, 594 aa), YM304_RS07375 (WP_015441030.1, 299 aa), YM304_RS07780 (WP_154723361.1, 274 aa), YM304_RS08470 (WP_015441248.1, 287 aa), YM304_RS10060 (WP_015441574.1, 232 aa), YM304_RS10600 (WP_015441679.1, 292 aa), YM304_RS11015 (WP_015441761.1, 293 aa), YM304_RS11180 (WP_015441794.1, 382 aa), YM304_RS11270 (WP_015441811.1, 317 aa), YM304_RS11705 (WP_015441898.1, 295 aa), YM304_RS11960 (WP_015441949.1, 851 aa), YM304_RS12020 (WP_015441960.1, 239 aa), YM304_RS15450 (WP_015442640.1, 313 aa), YM304_RS15600 (WP_015442670.1, 310 aa), YM304_RS15745 (WP_015442699.1, 302 aa), YM304_RS17080 (WP_015442968.1, 257 aa), YM304_RS17255 (WP_015443003.1, 303 aa), YM304_RS18090 (WP_015443169.1, 282 aa), YM304_RS18925 (WP_015443337.1, 285 aa), YM304_RS19410 (WP_015443436.1, 318 aa), YM304_RS19895 (WP_015443528.1, 285 aa), YM304_RS20355 (WP_015443621.1, 269 aa), YM304_RS21230 (WP_015443792.1, 262 aa), YM304_RS21335 (WP_269448348.1, 302 aa), YM304_RS22035 (WP_015440556.1, 502 aa), YM304_RS24110 (WP_015442768.1, 259 aa), YM304_RS24960 (WP_015439574.1, 291 aa)
- MenE/FadK, O-succinylbenzoic acid-CoA ligase (COG0318; EC 6.2.1.26): YM304_RS01435 (WP_015439845.1, 536 aa), YM304_RS02660 (WP_015440084.1, 489 aa), YM304_RS03405 (WP_015440240.1, 508 aa), YM304_RS04415 (WP_070105319.1, 500 aa), YM304_RS04470 (WP_015440451.1, 576 aa), YM304_RS07610 (WP_015441078.1, 894 aa), YM304_RS07630 (WP_015441082.1, 514 aa), YM304_RS07825 (WP_015441121.1, 539 aa), YM304_RS07875 (WP_015441131.1, 530 aa), YM304_RS07940 (WP_015441144.1, 522 aa), YM304_RS08025 (WP_197536943.1, 515 aa), YM304_RS08140 (WP_015441185.1, 545 aa), YM304_RS08380 (WP_015441231.1, 526 aa), YM304_RS08580 (WP_015441270.1, 515 aa), YM304_RS09140 (WP_015441386.1, 517 aa), YM304_RS10715 (WP_231897645.1, 544 aa), YM304_RS11960 (WP_015441949.1, 851 aa), YM304_RS12010 (WP_015441958.1, 354 aa), YM304_RS12060 (WP_015441969.1, 549 aa), YM304_RS12755 (WP_015442108.1, 517 aa), YM304_RS12920 (WP_015442140.1, 487 aa), YM304_RS13280 (WP_015442212.1, 564 aa), YM304_RS13380 (WP_083908369.1, 516 aa), YM304_RS15585 (WP_015442667.1, 482 aa), YM304_RS15655 (WP_015442681.1, 543 aa), YM304_RS17650 (WP_015443080.1, 540 aa), YM304_RS18260 (WP_015443203.1, 529 aa), YM304_RS19690 (WP_083908497.1, 501 aa), YM304_RS19705 (WP_015443493.1, 519 aa), YM304_RS20025 (WP_015443556.1, 303 aa), YM304_RS20030 (WP_015443557.1, 480 aa), YM304_RS21020 (WP_015443750.1, 518 aa), YM304_RS21190 (WP_015443784.1, 505 aa)
- MenB, 1,4-dihydroxy-2-naphthoyl-CoA synthase (COG0447; EC 4.1.3.36): YM304_RS14160 (WP_041298320.1, 320 aa)
- FadM, 1,4-dihydroxy-2-naphthoyl-CoA hydrolase (COG0824; EC 3.1.2.28): YM304_RS17020 (WP_015442956.1, 143 aa)
- MenA, 1,4-dihydroxy-2-naphthoate polyprenyltransferase (COG1575; EC 2.5.1.74): YM304_RS12015 (WP_269448320.1, 318 aa)
- Add, 6-amino-6-deoxyfutalosine deaminase (COG1816; EC 3.5.4.40): YM304_RS00250 (WP_015439613.1, 346 aa), YM304_RS05580 (WP_015440675.1, 360 aa), YM304_RS05600 (WP_015440679.1, 351 aa), YM304_RS07725 (WP_015441101.1, 338 aa)
Not found in this genome: MenC (COG1441), MqnA (COG1427), MtnN (COG0775), MqnD (COG2107)
